Organism: Beta vulgaris subsp. vulgaris
Source: MapMan bin assignment (MapMan store resource 534)

Component Clp1 (1):
bv2_040440_jgus

Component Pcf11 (3):
bv1_003940_hkxg, bv7_160230_qscy, bv8_200280_auzi

MapMan bin: RNA processing > RNA modification > mRNA polyadenylation > Cleavage Factor II (CF-IIm) complex
Identifier: 16.2.2.5
Parent bin: RNA processing > RNA modification > mRNA polyadenylation
Child terms with annotated genes: RNA processing > RNA modification > mRNA polyadenylation > Cleavage Factor II (CF-IIm) complex > component Clp1 (1); RNA processing > RNA modification > mRNA polyadenylation > Cleavage Factor II (CF-IIm) complex > component Pcf11 (3)
